Pathway: Biosynthesis of unsaturated fatty acids - Bisgaardia hudsonensis
KEGG pathway bhud01040
Organism: Bisgaardia hudsonensis (Prokaryotes > Bacteria > other Gammaproteobacteria > Bisgaardia)
The steps and any description are KEGG's general ones. This genome's genes are matched to them by orthology.
Class: Metabolism > Lipid metabolism

## Reactions
* Palmitoyl-CoA => Hexadecanoic acid. Palmitoyl-CoA + H2O <=> CoA + Hexadecanoic acid (R01274, EC 3.1.2.20, 3.1.2.-). Catalysed by acyl-CoA thioesterase II: A6A11_04365; acyl-CoA thioesterase: A6A11_03360.
